MapMan bin: RNA biosynthesis > transcriptional regulation > C2C2 transcription factor superfamily > transcription factor (BBX-DBB)
Species: Chara braunii
Database: MapMan bin assignment (PLAZA 5.0)
Identifier: 15.5.1.1
Parent bin: RNA biosynthesis > transcriptional regulation > C2C2 transcription factor superfamily

Genes assigned to this bin (2):
- CBR_g25960
- CBR_g8223
